# Chromatin organisation > nucleosome remodeling > SWR1 chromatin remodeling complex

Organism: Oryza sativa Japonica Group
Source: MapMan bin assignment (MapMan store resource 541)

Chromatin organisation > nucleosome remodeling > SWR1 chromatin remodeling complex > ATPase component PIE1 (1):
LOC4330371

Chromatin organisation > nucleosome remodeling > SWR1 chromatin remodeling complex > component SWC2 (1):
LOC4344862

Chromatin organisation > nucleosome remodeling > SWR1 chromatin remodeling complex > component SWC6 (1):
LOC4332920

Chromatin organisation > nucleosome remodeling > SWR1 chromatin remodeling complex > helicase component RVB (3):
- LOC4327368 (ruvB-like protein 1)
- LOC4340348 (uncharacterized LOC4340348)
- LOC4342553 (ruvB-like protein 1)

Chromatin organisation > nucleosome remodeling > SWR1 chromatin remodeling complex > methylation reader component MBD9 (1):
- LOC4328584 (methyl-CpG-binding domain-containing protein 9)

Chromatin organisation > nucleosome remodeling > SWR1 chromatin remodeling complex > SWR1/NuA4-complexes shared module (3):
- LOC4340047 (transcription initiation factor TFIID subunit 14b)
- LOC4339468 (SWR1-complex protein 4)
- LOC4344621 (actin-related protein 4-like)

Identifier: 12.4.4
Parent bin: Chromatin organisation > nucleosome remodeling
Child terms with annotated genes: Chromatin organisation > nucleosome remodeling > SWR1 chromatin remodeling complex > ATPase component PIE1 (1); Chromatin organisation > nucleosome remodeling > SWR1 chromatin remodeling complex > component SWC2 (1); Chromatin organisation > nucleosome remodeling > SWR1 chromatin remodeling complex > component SWC6 (1); Chromatin organisation > nucleosome remodeling > SWR1 chromatin remodeling complex > helicase component RVB (3); Chromatin organisation > nucleosome remodeling > SWR1 chromatin remodeling complex > methylation reader component MBD9 (1); Chromatin organisation > nucleosome remodeling > SWR1 chromatin remodeling complex > SWR1/NuA4-complexes shared module (3)
